Organism: Mus musculus (translated from human by orthology)
Modification: phosphorylation
Evidence: text mining, prediction, high-throughput screens or automatic expansion of pathway diagrams; not curated as such by hand; the effect may be indirect

Proteins and sites reported downstream:
1. Stat3: Tyr704 [REACH; PMID 32766155]; Tyr705 [REACH; PMID 32766155]

Upstream protein: Fzd2
Protein name: Frizzled-2